# Igkv8-28
Organism: Mus musculus (translated from human by orthology)
Evidence: text mining, prediction, high-throughput screens or automatic expansion of pathway diagrams; not curated as such by hand
Identifier: A0A0G2JE47

Text-mined or predicted regulation:
Transcription factors without a cited paper, each regulates transcription of Igkv8-28: Ctcf, Stat1 [PAZAR, DoRothEA confidence D]